One subsystem of AGORA2 Propionibacterium acidipropionici ATCC 4875, a genome-scale metabolic model of Propionibacterium acidipropionici ATCC 4875, version 2.01: 13 reactions and 13 genes.
Reactions are grouped by the subsystem they have in other AGORA2 strains.

1. 3-deoxy-D-arabino-heptulosonate 7-phosphate synthetase, EC 4.1.2.15
   D-Erythrose 4-phosphate + H2O + Phosphoenolpyruvate → 2-Dehydro-3-deoxy-D-arabino-heptonate 7-phosphate + phosphate  (cytoplasm)
   Genes: unknown genes and g.25121.CDS.1996

2. 3-dehydroquinate synthase, EC 4.2.3.4
   2-Dehydro-3-deoxy-D-arabino-heptonate 7-phosphate → 3-Dehydroquinate + phosphate  (cytoplasm)
   Genes: g.25121.CDS.1951

3. 3-dehydroquinate dehydratase, irreversible, EC 4.2.1.10
   3-Dehydroquinate → 3-Dehydroshikimate + H2O  (cytoplasm)
   Genes: g.25121.CDS.2343

4. shikimate dehydrogenase, EC 1.1.1.25
   3-Dehydroshikimate + H+ + NADPH ⇌ NADP+ + Shikimate  (cytoplasm)
   Genes: g.25121.CDS.1520

5. shikimate kinase, EC 2.7.1.71
   ATP + Shikimate → ADP + H+ + Shikimate 5-phosphate  (cytoplasm)
   Genes: 1171373.8.1754_1.peg

6. 3-phosphoshikimate 1-carboxyvinyltransferase, EC 2.5.1.19
   Phosphoenolpyruvate + Shikimate 5-phosphate ⇌ 5-O-(1-Carboxyvinyl)-3-phosphoshikimate + phosphate  (cytoplasm)
   Genes: 1171373.8.1965_6.peg

7. chorismate synthase, EC 4.2.3.5
   5-O-(1-Carboxyvinyl)-3-phosphoshikimate → chorismate + phosphate  (cytoplasm)
   Genes: 1171373.8.1755.peg

8. chorismate mutase, EC 5.4.99.5
   chorismate → Prephenate  (cytoplasm)
   Genes: 1171373.8.2451_10.peg

9. L-arogenate:2-oxoglutarate aminotransferase, EC 2.6.1.57
   L-Arogenate + Oxaloacetate ⇌ L-aspartate + Prephenate  (cytoplasm)
   Genes: 1171373.8.108_17.peg or 1171373.8.1788_20.peg or 1171373.8.784_21.peg

10. prephenate dehydratase, EC 4.2.1.51
   H+ + Prephenate → CO2 + H2O + keto-phenylpyruvate  (cytoplasm)
   Genes: 1171373.8.3049_13.peg

11. Phenylalanine Transaminase, EC 2.6.1.1, 2.6.1.42, 2.6.1.5, 2.6.1.57, 2.6.1.58, 2.6.1.9
   2-Oxoglutarate + L-phenylalanine ⇌ L-glutamate + keto-phenylpyruvate  (cytoplasm)
   Genes: 1171373.8.108_17.peg or 1171373.8.1788_20.peg or 1171373.8.784_21.peg

12. 2-hydroxy-6-ketonona-2,4-dienedioic acid hydrolase, EC 3.7.1.-
   H2O + 2-Hydroxy-6-oxonona-2,4-diene-1,9-dioate → H+ + 2-Oxopent-4-enoate + Succinate  (cytoplasm)
   Genes: g.25121.CDS.353

13. 2-hydroxy-6-ketononotrienedioate hydrolase, EC 3.7.1.14
   H2O + 2-hydroxy-6-ketononatrienedioate → Fumarate + H+ + 2-Oxopent-4-enoate  (cytoplasm)
   Genes: g.25121.CDS.353

Subsystem: Phenylalanine metabolism